Carbohydrate metabolism > starch metabolism > degradation > phosphorylation
Medicago truncatula, MapMan bin assignment (PLAZA 5.0)

Identifier: 3.2.3.1
Parent bin: Carbohydrate metabolism > starch metabolism > degradation
Child terms with annotated genes: Carbohydrate metabolism > starch metabolism > degradation > phosphorylation > glucan, water dikinase (GWD) (1); Carbohydrate metabolism > starch metabolism > degradation > phosphorylation > phosphoglucan, water dikinase (PWD) (2); Carbohydrate metabolism > starch metabolism > degradation > phosphorylation > dikinase regulator (ESV1) (1)

Carbohydrate metabolism > starch metabolism > degradation > phosphorylation > glucan, water dikinase (GWD) (1):
- Medtr8g069760

Carbohydrate metabolism > starch metabolism > degradation > phosphorylation > phosphoglucan, water dikinase (PWD) (2):
Medtr6g093240, Medtr1g117000

Carbohydrate metabolism > starch metabolism > degradation > phosphorylation > dikinase regulator (ESV1) (1):
Medtr3g115210
